A KEGG organism pathway
Organism: Vibrio antiquarius (Prokaryotes > Bacteria > other Gammaproteobacteria > Vibrio)
The steps and any description are KEGG's general ones. This genome's genes are matched to them by orthology.

[Reaction sequence 1 (genes listed for only part of it)]
Step 1: Pyruvate => (R)-2-Methylmalate. Reaction R07399. No gene is listed for this step.
Step 2: (R)-2-Methylmalate <=> 2-Methylmaleate. (R)-2-Methylmalate <=> 2-Methylmaleate + H2O (R03896, EC 4.2.1.35). Catalysed by 3-isopropylmalate/(R)-2-methylmalate dehydratase large subunit: VEA_001658; 3-isopropylmalate/(R)-2-methylmalate dehydratase small subunit: VEA_001659.
Step 3: 2-Methylmaleate <=> D-erythro-3-Methylmalate. 2-Methylmaleate + H2O <=> D-erythro-3-Methylmalate (R03898, EC 4.2.1.35). Catalysed by 3-isopropylmalate/(R)-2-methylmalate dehydratase large subunit: VEA_001658; 3-isopropylmalate/(R)-2-methylmalate dehydratase small subunit: VEA_001659.
Step 4: D-erythro-3-Methylmalate <=> 2-Oxobutanoate. 2-Oxobutanoate + CO2 + NADH + H+ <=> D-erythro-3-Methylmalate + NAD+ (R00994, EC 1.1.1.85). Catalysed by 3-isopropylmalate dehydrogenase: VEA_001657.

[Further reactions]
* Pyruvate => (S)-2-Acetolactate. (S)-2-Acetolactate + CO2 <=> 2 Pyruvate (R00226, EC 2.2.1.6). Catalysed by acetolactate synthase I/II/III large subunit: VEA_001649, VEA_000394, VEA_002041; acetolactate synthase I/III small subunit: VEA_001648; acetolactate synthase II small subunit: VEA_002040.
* (S)-2-Acetolactate => (R)-Acetoin. (S)-2-Acetolactate <=> (R)-Acetoin + CO2 (R02948, EC 4.1.1.5). Catalysed by acetolactate decarboxylase: VEA_000393.
* Itaconate <=> Itaconyl-CoA. ATP + Itaconate + CoA <=> ADP + Orthophosphate + Itaconyl-CoA (R02404, EC 6.2.1.5). Catalysed by succinyl-CoA synthetase alpha subunit: VEA_004109; succinyl-CoA synthetase beta subunit: VEA_004110.

[Compounds on the reference map, across all species]
Pyruvate; Acetyl-CoA; L-Glutamate; 2-Oxoglutarate; Acetate; Glyoxylate; Propanoyl-CoA; 2-Oxobutanoate; cis-Aconitate; Itaconate; Itaconyl-CoA; 4-Methylene-L-glutamate; (R)-Acetoin; (3S)-Citramalyl-CoA; 4-Methylene-L-glutamine; Mesaconate; 2-Methylmaleate; trans-Aconitate; (R)-2-Methylmalate; (S)-2-Methylmalate; 2-Hydroxyglutarate; Propanoyl phosphate; L-threo-3-Methylaspartate; (S)-2-Acetolactate; L-erythro-3-Methylmalyl-CoA; 2-Methylfumaryl-CoA; L-threo-3-Methylmalate; Methyloxaloacetate; D-threo-3-Methylmalate; D-erythro-3-Methylmalate; Parapyruvate; 4-Hydroxy-4-methylglutamate; 4-Methylene-2-oxoglutarate; 4-Methyl-L-glutamate; 2-Hydroxyparaconate

Name of this pathway: C5-Branched dibasic acid metabolism - Vibrio antiquarius
KEGG pathway vex00660
Class: Metabolism > Carbohydrate metabolism

[Related pathways]
* Glycolysis / Gluconeogenesis; Citrate cycle (TCA cycle); Alanine, aspartate and glutamate metabolism; Valine, leucine and isoleucine biosynthesis; Pyruvate metabolism; Propanoate metabolism; Nicotinate and nicotinamide metabolism
